2'-deoxy-α-D-ribose 1-phosphate degradation

Organism: Streptococcus pneumoniae TIGR4
Source: SPNE170187Cyc 17.0 (computationally predicted pathway/genome database)

Identifier: PWY-7180
Pathway class: Sugars Degradation
Part of: superpathway of purine deoxyribonucleosides degradation; superpathway of pyrimidine deoxyribonucleosides degradation
Linked pathways: 2'-deoxy-α-D-ribose 1-phosphate -> purine deoxyribonucleosides degradation to 2'-deoxyribose-1-phosphate
Evidence: computational

Steps:
1. 2'-deoxy-α-D-ribose 1-phosphate => 2-deoxy-D-ribose 5-phosphate (EC 5.4.2.7; D-PPENTOMUT-RXN)
   enzyme: phosphopentomutase, encoded by SP_0829; located in cytoplasm
2. 2-deoxy-D-ribose 5-phosphate => acetaldehyde + D-glyceraldehyde 3-phosphate (EC 4.1.2.4; DEOXYRIBOSE-P-ALD-RXN)
   enzyme: deoxyribose-phosphate aldolase, encoded by SP_0843; located in cytoplasm
3. acetaldehyde + coenzyme A + NAD+ <=> acetyl-CoA + NADH + H+ (EC 1.2.1.10; ACETALD-DEHYDROG-RXN)
   enzyme: acetaldehyde dehydrogenase, encoded by SP_2026; located in cytoplasm; evidence: computational, PMID 15189570

Genes (3): SP_0829, SP_0843, SP_2026
